L-valine biosynthesis in Dermacoccus nishinomiyaensis

Class: Amino-acid biosynthesis. Proteins placed by automatic annotation (unreviewed entries).

Sub-pathway: L-valine from pyruvate
Step 1 of 4: acetolactate synthase (EC 2.2.1.6). Genes: HX89_05115 (A0A075JK17)
  2 pyruvate + H(+) = (2S)-2-acetolactate + CO2 [RHEA:25249]
Step 2 of 4: ketol-acid reductoisomerase (NADP(+)) (EC 1.1.1.86); ketol-acid reductoisomerase [NAD(P)(+)] (EC 1.1.1.383). Genes: ilvC (HX89_05120, A0A075JET8)
  (2R)-2,3-dihydroxy-3-methylbutanoate + NADP(+) = (2S)-2-acetolactate + NADPH + H(+) [RHEA:22068]
  (2R,3R)-2,3-dihydroxy-3-methylpentanoate + NADP(+) = (S)-2-ethyl-2-hydroxy-3-oxobutanoate + NADPH + H(+) [RHEA:13493]
Step 3 of 4: dihydroxy-acid dehydratase (EC 4.2.1.9). Genes: ilvD (HX89_05125, A0A075JF69)
  (2R)-2,3-dihydroxy-3-methylbutanoate = 3-methyl-2-oxobutanoate + H2O [RHEA:24809]
  (2R,3R)-2,3-dihydroxy-3-methylpentanoate = (S)-3-methyl-2-oxopentanoate + H2O [RHEA:27694]
Step 4 of 4: branched-chain-amino-acid transaminase (EC 2.6.1.42). Genes: HX89_05145 (A0A075JK21)
  L-leucine + 2-oxoglutarate = 4-methyl-2-oxopentanoate + L-glutamate [RHEA:18321]
  L-valine + 2-oxoglutarate = 3-methyl-2-oxobutanoate + L-glutamate [RHEA:24813]
  L-isoleucine + 2-oxoglutarate = (S)-3-methyl-2-oxopentanoate + L-glutamate [RHEA:24801]
